MapMan bin: Chromatin organisation > nucleosome remodeling > SWI/SNF chromatin remodeling complexes > core modules
Species: Brassica napus
Database: MapMan bin assignment (PLAZA 5.0)
Identifier: 12.4.1.1
Parent bin: Chromatin organisation > nucleosome remodeling > SWI/SNF chromatin remodeling complexes
Child terms with annotated genes: Chromatin organisation > nucleosome remodeling > SWI/SNF chromatin remodeling complexes > core modules > ATPase component SYD/BRM/MINU (6); Chromatin organisation > nucleosome remodeling > SWI/SNF chromatin remodeling complexes > core modules > component SWI3 (14); Chromatin organisation > nucleosome remodeling > SWI/SNF chromatin remodeling complexes > core modules > component SWP73 (4); Chromatin organisation > nucleosome remodeling > SWI/SNF chromatin remodeling complexes > core modules > component ARP7 (5); Chromatin organisation > nucleosome remodeling > SWI/SNF chromatin remodeling complexes > core modules > component BSH (2)

Chromatin organisation > nucleosome remodeling > SWI/SNF chromatin remodeling complexes > core modules > ATPase component SYD/BRM/MINU (6):
- C03p25910
- A04p34220
- A03p25440
- C04p72040
- C03p30350
- A03p21840

Chromatin organisation > nucleosome remodeling > SWI/SNF chromatin remodeling complexes > core modules > component SWI3 (14):
- A04p25870
- A08p16830
- C04p63140
- A08p28850
- C03p85780
- C08p21010
- C03p31000
- C01p04330
- A01p04010
- A06p17790
- A05p00310
- C05p20680
- A03p26010
- C04p00220

Chromatin organisation > nucleosome remodeling > SWI/SNF chromatin remodeling complexes > core modules > component SWP73 (4):
C09p62960, A10p24280, C03p07480, A03p06480

Chromatin organisation > nucleosome remodeling > SWI/SNF chromatin remodeling complexes > core modules > component ARP7 (5):
A07p25230, A09p53090, C04p31740, C06p26940, C08p35790

Chromatin organisation > nucleosome remodeling > SWI/SNF chromatin remodeling complexes > core modules > component BSH (2):
- A05p32260
- C05p48790
